phospholipid desaturation

Organism: Physcomitrella patens
Source: MossCyc enzyme list, placed on PMN pathways by enzyme name (computationally predicted pathway/genome database)

Steps:
1. 1-oleoyl-2-oleoyl-phosphatidylcholine + dioxygen + 2 ferrocytochrome b5 + 2 H+ => 1-linoleoyl-2-oleoyl-phosphatidylcholine + 2 H2O + 2 ferricytochrome b5 (EC 1.14.19.22; RXN-8320)
   no enzyme is linked to this step in the database
2. 1-linoleoyl-2-oleoyl-phosphatidylcholine + dioxygen + 2 ferrocytochrome b5 + 2 H+ => 1-α-linolenoyl-2-oleoyl-phosphatidylcholine + 2 H2O + 2 ferricytochrome b5 (EC 1.14.19.25; RXN-8321)
   no enzyme is linked to this step in the database
3. 1-α-linolenoyl-2-oleoyl-phosphatidylcholine + dioxygen + 2 ferrocytochrome b5 + 2 H+ => 1-α-linolenoyl-2-linoleoyl-phosphatidylcholine + 2 H2O + 2 ferricytochrome b5 (EC 1.14.19.22; RXN-8330)
   no enzyme is linked to this step in the database
4. 1-oleoyl-2-oleoyl-phosphatidylcholine + dioxygen + 2 ferrocytochrome b5 + 2 H+ => 1-oleoyl-2-linoleoyl-phosphatidylcholine + 2 H2O + 2 ferricytochrome b5 (EC 1.14.19.22; RXN-8327)
   no enzyme is linked to this step in the database
5. 1-oleoyl-2-linoleoyl-phosphatidylcholine + dioxygen + 2 ferrocytochrome b5 + 2 H+ => 1-linoleoyl-2-linoleoyl-phosphatidylcholine + 2 H2O + 2 ferricytochrome b5 (EC 1.14.19.22; RXN-8322)
   no enzyme is linked to this step in the database
6. 1-linoleoyl-2-linoleoyl-phosphatidylcholine + dioxygen + 2 ferrocytochrome b5 + 2 H+ => 1-α-linolenoyl-2-linoleoyl-phosphatidylcholine + 2 H2O + 2 ferricytochrome b5 (EC 1.14.19.25; RXN-8323)
   no enzyme is linked to this step in the database
7. 1-α-linolenoyl-2-linoleoyl-phosphatidylcholine + dioxygen + 2 ferrocytochrome b5 + 2 H+ => 1-α-linolenoyl-2-α-linolenoyl-phosphatidylcholine + 2 H2O + 2 ferricytochrome b5 (EC 1.14.19.25; RXN-8331)
   no enzyme is linked to this step in the database
   follows step 3
8. 1-oleoyl-2-linoleoyl-phosphatidylcholine + dioxygen + 2 ferrocytochrome b5 + 2 H+ => 1-oleoyl-2-α-linolenoyl-phosphatidylcholine + 2 H2O + 2 ferricytochrome b5 (EC 1.14.19.25; RXN-8326)
   no enzyme is linked to this step in the database
   follows step 4
9. 1-oleoyl-2-α-linolenoyl-phosphatidylcholine + dioxygen + 2 ferrocytochrome b5 + 2 H+ => 1-linoleoyl-2-α-linolenoyl-phosphatidylcholine + 2 H2O + 2 ferricytochrome b5 (EC 1.14.19.22; RXN-8324)
   no enzyme is linked to this step in the database
10. 1-linoleoyl-2-oleoyl-phosphatidylcholine + dioxygen + 2 ferrocytochrome b5 + 2 H+ => 1-linoleoyl-2-linoleoyl-phosphatidylcholine + 2 H2O + 2 ferricytochrome b5 (EC 1.14.19.22; RXN-8328)
   no enzyme is linked to this step in the database
   follows step 1
11. 1-linoleoyl-2-linoleoyl-phosphatidylcholine + dioxygen + 2 ferrocytochrome b5 + 2 H+ => 1-linoleoyl-2-α-linolenoyl-phosphatidylcholine + 2 H2O + 2 ferricytochrome b5 (EC 1.14.19.25; RXN-8329)
   no enzyme is linked to this step in the database
   follows step 5
12. 1-linoleoyl-2-α-linolenoyl-phosphatidylcholine + dioxygen + 2 ferrocytochrome b5 + 2 H+ => 1-α-linolenoyl-2-α-linolenoyl-phosphatidylcholine + 2 H2O + 2 ferricytochrome b5 (EC 1.14.19.25; RXN-8325)
   no enzyme is linked to this step in the database
   follows step 9
13. 1-oleoyl-2-palmitoyl-phosphatidylglycerol + dioxygen + 2 reduced ferredoxin [iron-sulfur] cluster + 2 H+ => 1-linoleoyl-2-palmitoyl-phosphatidylglycerol + 2 H2O + 2 oxidized ferredoxin [iron-sulfur] cluster (EC 1.14.19.23; RXN-8316)
   enzyme: 1-18:1-2-16:0-phosphatidylglycerol desaturase, encoded by Pp3c13_12570
14. 1-linoleoyl-2-palmitoyl-phosphatidylglycerol + dioxygen + 2 reduced ferredoxin [iron-sulfur] cluster + 2 H+ => 1-α-linolenoyl-2-palmitoyl-phosphatidylglycerol + 2 H2O + 2 oxidized ferredoxin [iron-sulfur] cluster (EC 1.14.19.35; RXN-8317)
   enzyme: 1-18:2-2-16:0-phosphatidylglycerol desaturase, encoded by Pp3c13_12570
15. 1-α-linolenoyl-2-palmitoyl-phosphatidylglycerol + dioxygen + 2 reduced ferredoxin [iron-sulfur] cluster + 2 H+ => 1-α-linolenoyl-2-(3E)-hexadecenoyl-phosphatidylglycerol + 2 H2O + 2 oxidized ferredoxin [iron-sulfur] cluster (EC 1.14.19.43; RXN-8319)
   enzyme: 1-18:3-2-16:0-phosphatidylglycerol desaturase, encoded by Pp3c13_12570
16. 1-oleoyl-2-palmitoyl-phosphatidylglycerol + dioxygen + 2 reduced ferredoxin [iron-sulfur] cluster + 2 H+ => 1-oleoyl-2-(3E)-hexadecenoyl-phosphatidylglycerol + 2 H2O + 2 oxidized ferredoxin [iron-sulfur] cluster (EC 1.14.19.43; RXN-1725)
   enzyme: 1-18:1-2-16:0-phosphatidylglycerol desaturase, encoded by Pp3c13_12570
17. 1-oleoyl-2-(3E)-hexadecenoyl-phosphatidylglycerol + dioxygen + 2 reduced ferredoxin [iron-sulfur] cluster + 2 H+ => 1-linoleoyl-2-(3E)-hexadecenoyl-phosphatidylglycerol + 2 H2O + 2 oxidized ferredoxin [iron-sulfur] cluster (EC 1.14.19.23; RXN-1726)
   no enzyme is linked to this step in the database
18. 1-linoleoyl-2-palmitoyl-phosphatidylglycerol + dioxygen + 2 reduced ferredoxin [iron-sulfur] cluster + 2 H+ => 1-linoleoyl-2-(3E)-hexadecenoyl-phosphatidylglycerol + 2 H2O + 2 oxidized ferredoxin [iron-sulfur] cluster (EC 1.14.19.43; RXN-8318)
   enzyme: 1-18:2-2-16:0-phosphatidylglycerol desaturase, encoded by Pp3c13_12570
   follows step 13
19. 1-linoleoyl-2-(3E)-hexadecenoyl-phosphatidylglycerol + dioxygen + 2 reduced ferredoxin [iron-sulfur] cluster + 2 H+ => 1-α-linolenoyl-2-(3E)-hexadecenoyl-phosphatidylglycerol + 2 H2O + 2 oxidized ferredoxin [iron-sulfur] cluster (EC 1.14.19.35; RXN-1727)
   no enzyme is linked to this step in the database
   follows step 17
20. 1-palmitoyl-2-oleoyl-phosphatidylcholine + dioxygen + 2 ferrocytochrome b5 + 2 H+ => 1-palmitoyl-2-linoleoyl-phosphatidylcholine + 2 H2O + 2 ferricytochrome b5 (EC 1.14.19.22; RXN-8360)
   no enzyme is linked to this step in the database
21. 1-palmitoyl-2-linoleoyl-phosphatidylcholine + dioxygen + 2 ferrocytochrome b5 + 2 H+ => 1-palmitoyl-2-α-linolenoyl-phosphatidylcholine + 2 H2O + 2 ferricytochrome b5 (EC 1.14.19.25; RXN-8361)
   no enzyme is linked to this step in the database

Genes (1): Pp3c13_12570

Identifier: PWY-762
Synonyms: fatty acid desaturation; polyunsaturated phospholipid biosynthesis
Pathway class: Phospholipid Biosynthesis
Evidence in the reference record: experimental
References: PMID 10677432

Summary (from the reference record of this pathway):
Fatty acids constitute a major component of plant membranes in the form of glycerolipids, mainly phosphoglycerolipids and glycosylglycerolipids. The majority of them have C16 or C18 carbon chains and are attached to the sn-1 and sn-2 positions of the glycerol backbone. In Arabidopsis, the major fatty acids are C16:0, C16:1, C16:2, C16:3, C18:1, C18:2, and C18:3. Unsaturated fatty acids are significant to membrane functions such as photosynthesis and cold tolerance. C16:3 and C18:3 together make up more than 90% of the fatty acid content of monogalactosyldiacylglycerol (MGDG), a major glycosylglycerolipid of leaf chloroplast membranes. C18:1 is desaturated from C18:0 in the form of stearoyl-ACP (oleate biosynthesis I (plants)) and is subsequently incorporated into glycerolipids. The rest of the unsaturated fatty acids, C16:1, C16:2, C16:3, C18:2 and C18:3, on the other hand, are desaturated from C16:0 or C18:1 after C16:0 and C18:1 are incorporated into glycerolipids. These latter desaturation processes are catalyzed by membrane-bound fatty acid desaturases, and occur in chloroplasts and ER. Fatty acid desaturation is best studied in Arabidopsis using desaturase mutants. The desaturation of phosphatidylglycerol occurs in the chloroplast, and the desaturation of phosphatidylcholine occurs in the ER. Note that desaturation occurs on both sn-1 and sn-2 acyl chains, and that the order of the desaturation steps on one chain versus the other is not known. Here, all the possible steps are presented.
